D-mannose degradation II

Organism: Boechera stricta
Source: BstrictaCyc enzyme list, placed on PMN pathways by enzyme name (computationally predicted pathway/genome database)

Identifier: PWY3O-1743
Synonyms: manoscat
Pathway class: D-Mannose-Degradation
Linked pathways: β-D-fructofuranose 6-phosphate -> glycolysis
Evidence in the reference record: computational
References: PMID 17248750

Reactions in order:
1. D-mannopyranose + ATP => D-mannopyranose 6-phosphate + ADP + H+ (EC 2.7.1.7; MANNKIN-RXN)
   no enzyme is linked to this step in the database
2. D-mannopyranose 6-phosphate <=> β-D-fructofuranose 6-phosphate (EC 5.3.1.8; MANNPISOM-RXN)
   enzyme: mannose-6-phosphate isomerase, encoded by Bostr.26959s0201, Bostr.1460s0175

Genes (2): Bostr.26959s0201, Bostr.1460s0175
